Valine, leucine and isoleucine biosynthesis - Nocardia asteroides
KEGG pathway nad00290
Organism: Nocardia asteroides (Prokaryotes > Bacteria > Actinomycetota > Nocardia)
Genes are placed on KEGG's reference pathway by orthology. The organism may not use every step.
Class: Metabolism > Amino acid metabolism

[Valine/isoleucine biosynthesis, pyruvate => valine / 2-oxobutanoate => isoleucine (module M00019, complete in this genome)]
(1) Pyruvate => (S)-2-Acetolactate. (S)-2-Acetolactate + CO2 <=> 2 Pyruvate (R00226, EC 2.2.1.6). Catalysed by acetolactate synthase I/II/III large subunit: xsc (NCTC11293_00563), ilvB1 (NCTC11293_05474); acetolactate synthase I/III small subunit: ilvH (NCTC11293_05473).
(2) (S)-2-Acetolactate <=> 3-Hydroxy-3-methyl-2-oxobutanoic acid (R05071, EC 1.1.1.86). Catalysed by ketol-acid reductoisomerase: ilvC (NCTC11293_05472).
(3) 3-Hydroxy-3-methyl-2-oxobutanoic acid <=> (R)-2,3-Dihydroxy-3-methylbutanoate. (R)-2,3-Dihydroxy-3-methylbutanoate + NADP+ <=> 3-Hydroxy-3-methyl-2-oxobutanoic acid + NADPH + H+ (R04440, EC 1.1.1.86). Catalysed by ketol-acid reductoisomerase: ilvC.
Alternative to steps 2-3: (S)-2-Acetolactate => (R)-2,3-Dihydroxy-3-methylbutanoate. (R)-2,3-Dihydroxy-3-methylbutanoate + NADP+ <=> (S)-2-Acetolactate + NADPH + H+ (R04439, EC 1.1.1.86). Catalysed by ketol-acid reductoisomerase: ilvC.
(4) (R)-2,3-Dihydroxy-3-methylbutanoate => 3-Methyl-2-oxobutanoic acid. (R)-2,3-Dihydroxy-3-methylbutanoate <=> 3-Methyl-2-oxobutanoic acid + H2O (R04441, EC 4.2.1.9). Catalysed by dihydroxy-acid dehydratase: ilvD_1 (NCTC11293_04212), ilvD_2 (NCTC11293_05476).
(5) 3-Methyl-2-oxobutanoic acid => L-Valine. L-Valine + 2-Oxoglutarate <=> 3-Methyl-2-oxobutanoic acid + L-Glutamate (R01214, EC 2.6.1.42). Catalysed by branched-chain amino acid aminotransferase: ilvE (NCTC11293_02741).
(6) New starting compound: 2-Oxobutanoate => (S)-2-Aceto-2-hydroxybutanoate. Pyruvate + 2-Oxobutanoate <=> (S)-2-Aceto-2-hydroxybutanoate + CO2 (R08648, EC 2.2.1.6). Catalysed by acetolactate synthase I/II/III large subunit: xsc, ilvB1; acetolactate synthase I/III small subunit: ilvH.
(7) (S)-2-Aceto-2-hydroxybutanoate <=> (R)-3-Hydroxy-3-methyl-2-oxopentanoate (R05069, EC 1.1.1.86). Catalysed by ketol-acid reductoisomerase: ilvC.
(8) (R)-3-Hydroxy-3-methyl-2-oxopentanoate <=> (R)-2,3-Dihydroxy-3-methylpentanoate. (R)-2,3-Dihydroxy-3-methylpentanoate + NADP+ <=> (R)-3-Hydroxy-3-methyl-2-oxopentanoate + NADPH + H+ (R05068, EC 1.1.1.86). Catalysed by ketol-acid reductoisomerase: ilvC.
(9) (R)-2,3-Dihydroxy-3-methylpentanoate => (S)-3-Methyl-2-oxopentanoic acid. (R)-2,3-Dihydroxy-3-methylpentanoate <=> (S)-3-Methyl-2-oxopentanoic acid + H2O (R05070, EC 4.2.1.9). Catalysed by dihydroxy-acid dehydratase: ilvD_1, ilvD_2.
(10) (S)-3-Methyl-2-oxopentanoic acid => L-Isoleucine. L-Isoleucine + 2-Oxoglutarate <=> (S)-3-Methyl-2-oxopentanoic acid + L-Glutamate (R02199, EC 2.6.1.42). Catalysed by branched-chain amino acid aminotransferase: ilvE.

[Leucine biosynthesis, 2-oxoisovalerate => 2-oxoisocaproate (module M00432, complete in this genome)]
(1) 3-Methyl-2-oxobutanoic acid + Acetyl-CoA => alpha-Isopropylmalate. alpha-Isopropylmalate + CoA <=> Acetyl-CoA + 3-Methyl-2-oxobutanoic acid + H2O (R01213, EC 2.3.3.13). Catalysed by 2-isopropylmalate synthase: leuA_1 (NCTC11293_01057), leuA_2 (NCTC11293_03683).
(2) alpha-Isopropylmalate <=> (2R,3S)-3-Isopropylmalate. alpha-Isopropylmalate <=> 2-Isopropylmaleate + H2O (R03968, EC 4.2.1.33). Catalysed by 3-isopropylmalate/(R)-2-methylmalate dehydratase large subunit: leuC (NCTC11293_05431); 3-isopropylmalate/(R)-2-methylmalate dehydratase small subunit: leuD (NCTC11293_05430). Then: (2R,3S)-3-Isopropylmalate <=> 2-Isopropylmaleate + H2O (R04001, EC 4.2.1.33). Catalysed by 3-isopropylmalate/(R)-2-methylmalate dehydratase large subunit: leuC; 3-isopropylmalate/(R)-2-methylmalate dehydratase small subunit: leuD.
(3) (2R,3S)-3-Isopropylmalate => 4-Methyl-2-oxopentanoate. (2R,3S)-3-Isopropylmalate + NAD+ <=> (2S)-2-Isopropyl-3-oxosuccinate + NADH + H+ (R04426, EC 1.1.1.85). Catalysed by 3-isopropylmalate dehydrogenase: leuB_1 (NCTC11293_02968), leuB_2 (NCTC11293_05438). Then: 4-Methyl-2-oxopentanoate + CO2 <=> (2S)-2-Isopropyl-3-oxosuccinate (R01652). Non-enzymatic.

[Isoleucine biosynthesis, pyruvate => 2-oxobutanoate (module M00535, partly present)]
(1) Pyruvate => (R)-2-Methylmalate. Reaction R07399. No gene is listed for this step.
(2) (R)-2-Methylmalate => 2-Methylmaleate. (R)-2-Methylmalate <=> 2-Methylmaleate + H2O (R03896, EC 4.2.1.35). Catalysed by 3-isopropylmalate/(R)-2-methylmalate dehydratase large subunit: leuC; 3-isopropylmalate/(R)-2-methylmalate dehydratase small subunit: leuD.
(3) 2-Methylmaleate => D-erythro-3-Methylmalate. 2-Methylmaleate + H2O <=> D-erythro-3-Methylmalate (R03898, EC 4.2.1.35). Catalysed by 3-isopropylmalate/(R)-2-methylmalate dehydratase large subunit: leuC; 3-isopropylmalate/(R)-2-methylmalate dehydratase small subunit: leuD.
(4) D-erythro-3-Methylmalate => 2-Oxobutanoate. 2-Oxobutanoate + CO2 + NADH + H+ <=> D-erythro-3-Methylmalate + NAD+ (R00994, EC 1.1.1.85). Catalysed by 3-isopropylmalate dehydrogenase: leuB_1, leuB_2.

[Further reactions]
L-Threonine => 2-Oxobutanoate. L-Threonine <=> 2-Oxobutanoate + Ammonia (R00996, EC 4.3.1.19). Catalysed by threonine dehydratase: psdht_1 (NCTC11293_02264), ilvA (NCTC11293_02861), tdcB (NCTC11293_03078), psdht_2 (NCTC11293_04319).
3-Methyl-2-oxobutanoic acid <=> L-Valine. L-Valine + Pyruvate <=> 3-Methyl-2-oxobutanoic acid + L-Alanine (R01215, EC 2.6.1.66). Catalysed by alanine-synthesizing transaminase: NCTC11293_00438, NCTC11293_04615.
L-Leucine <=> 4-Methyl-2-oxopentanoate. L-Leucine + 2-Oxoglutarate <=> 4-Methyl-2-oxopentanoate + L-Glutamate (R01090, EC 2.6.1.42). Catalysed by branched-chain amino acid aminotransferase: ilvE.

[Modules complete in this genome]
Valine/isoleucine biosynthesis, pyruvate => valine / 2-oxobutanoate => isoleucine (M00019)
Isoleucine biosynthesis, threonine => 2-oxobutanoate => isoleucine (M00570)
Leucine biosynthesis, 2-oxoisovalerate => 2-oxoisocaproate (M00432)
